Pathway: Aminobenzoate degradation - Paucilactobacillus nenjiangensis
KEGG pathway lnn00627
Organism: Paucilactobacillus nenjiangensis (Prokaryotes > Bacteria > Bacilli > Paucilactobacillus)
The steps and any description are KEGG's general ones. This genome's genes are matched to them by orthology.
Class: Metabolism > Xenobiotics biodegradation and metabolism

Reactions:
* Benzoyl phosphate => Benzoate. Benzoyl phosphate + H2O <=> Benzoate + Orthophosphate (R01421, EC 3.6.1.7). Catalysed by acylphosphatase: F0161_05200.
* Benzamide => Benzoate. Benzamide + H2O <=> Benzoate + Ammonia (R05590, EC 3.5.1.4). Catalysed by amidase: F0161_02060.
